Organism: Oropetium thomaeum
Source: MapMan bin assignment (PLAZA 5.0)

Genes assigned to this bin (2):
- Ot_Chr2_g14049
- Ot_Chr9_gn39530

MapMan bin: RNA biosynthesis > DNA-dependent RNA polymerase (Pol) complexes > Pol I-V shared regulatory components > subunit 12
Identifier: 15.1.6.10
Parent bin: RNA biosynthesis > DNA-dependent RNA polymerase (Pol) complexes > Pol I-V shared regulatory components
